Pathway: Terpenoid backbone biosynthesis - Streptomyces solicathayae
KEGG pathway ssli00900
Organism: Streptomyces solicathayae (Prokaryotes > Bacteria > Actinomycetota > Streptomyces)
Genes are placed on KEGG's reference pathway by orthology. The organism may not use every step.
Only part of this genome's gene assignments is listed here.
Class: Metabolism > Metabolism of terpenoids and polyketides

Terpenoids, also known as isoprenoids, are a large class of natural products consisting of isoprene (C5) units. There are two biosynthetic pathways, the mevalonate pathway and the non-mevalonate pathway or the MEP/DOXP pathway, for the terpenoid building blocks: isopentenyl diphosphate (IPP) and dimethylallyl diphosphate (DMAPP). The action of prenyltransferases then generates higher-order building blocks: geranyl diphosphate (GPP), farsenyl diphosphate (FPP), and geranylgeranyl diphosphate (GGPP), which are the precursors of monoterpenoids (C10), sesquiterpenoids (C15), and diterpenoids (C20), respectively. Condensation of these building blocks gives rise to the precursors of sterols (C30) and carotenoids (C40). The MEP/DOXP pathway is absent in higher animals and fungi, but in green plants the MEP/DOXP and mevalonate pathways co-exist in separate cellular compartments. The MEP/DOXP pathway, operating in the plastids, is responsible for the formation of essential oil monoterpenes and linalyl acetate, some sesquiterpenes, diterpenes, and carotenoids and phytol. The mevalonate pathway, operating in the cytosol, gives rise to triterpenes, sterols, and most sesquiterpenes.

C5 isoprenoid biosynthesis, non-mevalonate pathway (module M00096, complete in this genome)
1) D-Glyceraldehyde 3-phosphate + Pyruvate <=> 1-Deoxy-D-xylulose 5-phosphate. Pyruvate + D-Glyceraldehyde 3-phosphate <=> 1-Deoxy-D-xylulose 5-phosphate + CO2 (R05636, EC 2.2.1.7). Catalysed by 1-deoxy-D-xylulose-5-phosphate synthase: dxs (R2D22_06105), dxs (R2D22_08960).
2) 1-Deoxy-D-xylulose 5-phosphate => 2-C-Methyl-D-erythritol 4-phosphate. 2-C-Methyl-D-erythritol 4-phosphate + NADP+ <=> 1-Deoxy-D-xylulose 5-phosphate + NADPH + H+ (R05688, EC 1.1.1.267). Catalysed by 1-deoxy-D-xylulose-5-phosphate reductoisomerase: dxr (R2D22_10365).
3) 2-C-Methyl-D-erythritol 4-phosphate => 4-(Cytidine 5'-diphospho)-2-C-methyl-D-erythritol. Reaction R05633.
4) 4-(Cytidine 5'-diphospho)-2-C-methyl-D-erythritol => 2-Phospho-4-(cytidine 5'-diphospho)-2-C-methyl-D-erythritol. Reaction R05634.
5) 2-Phospho-4-(cytidine 5'-diphospho)-2-C-methyl-D-erythritol => 2-C-Methyl-D-erythritol 2,4-cyclodiphosphate. 2-Phospho-4-(cytidine 5'-diphospho)-2-C-methyl-D-erythritol <=> 2-C-Methyl-D-erythritol 2,4-cyclodiphosphate + CMP (R05637, EC 4.6.1.12). Catalysed by 2-C-methyl-D-erythritol 2,4-cyclodiphosphate synthase: ispF (R2D22_20200).
6) 2-C-Methyl-D-erythritol 2,4-cyclodiphosphate => 1-Hydroxy-2-methyl-2-butenyl 4-diphosphate. 2-C-Methyl-D-erythritol 2,4-cyclodiphosphate + 2 Reduced ferredoxin <=> 1-Hydroxy-2-methyl-2-butenyl 4-diphosphate + H2O + 2 Oxidized ferredoxin (R08689, EC 1.17.7.1). Catalysed by (E)-4-hydroxy-3-methylbut-2-enyl-diphosphate synthase: ispG (R2D22_06110), ispG (R2D22_10355). Alternatively: 1-Hydroxy-2-methyl-2-butenyl 4-diphosphate + H2O + Oxidized flavodoxin <=> 2-C-Methyl-D-erythritol 2,4-cyclodiphosphate + Reduced flavodoxin (R10859, EC 1.17.7.3). Catalysed by (E)-4-hydroxy-3-methylbut-2-enyl-diphosphate synthase: ispG.
7) 1-Hydroxy-2-methyl-2-butenyl 4-diphosphate => Isopentenyl diphosphate. Reaction R05884.
8) Isopentenyl diphosphate <=> Dimethylallyl diphosphate (R01123, EC 5.3.3.2). Catalysed by isopentenyl-diphosphate Delta-isomerase: idi (R2D22_06205).

C10-C20 isoprenoid biosynthesis, bacteria (module M00364, complete in this genome)
1) Dimethylallyl diphosphate + Isopentenyl diphosphate => Geranyl diphosphate. Dimethylallyl diphosphate + Isopentenyl diphosphate <=> Diphosphate + Geranyl diphosphate (R01658, EC 2.5.1.1). Catalysed by geranylgeranyl diphosphate synthase, type I: R2D22_06130.
2) Geranyl diphosphate + Isopentenyl diphosphate => trans,trans-Farnesyl diphosphate. Geranyl diphosphate + Isopentenyl diphosphate <=> Diphosphate + trans,trans-Farnesyl diphosphate (R02003, EC 2.5.1.10). Catalysed by geranylgeranyl diphosphate synthase, type I: R2D22_06130.
3) trans,trans-Farnesyl diphosphate + Isopentenyl diphosphate => Geranylgeranyl diphosphate. trans,trans-Farnesyl diphosphate + Isopentenyl diphosphate <=> Diphosphate + Geranylgeranyl diphosphate (R02061, EC 2.5.1.29). Catalysed by geranylgeranyl diphosphate synthase, type I: R2D22_06130.

Further reactions
- Acetyl-CoA <=> Acetoacetyl-CoA. 2 Acetyl-CoA <=> CoA + Acetoacetyl-CoA (R00238, EC 2.3.1.9). Catalysed by acetyl-CoA C-acetyltransferase: R2D22_34510.

Modules complete in this genome
- C10-C20 isoprenoid biosynthesis, bacteria (M00364)
- C10-C20 isoprenoid biosynthesis, archaea (M00365)
- C5 isoprenoid biosynthesis, non-mevalonate pathway (M00096)
